L-threonine biosynthesis in Crocosphaera chwakensis CCY0110

Class: Amino-acid biosynthesis. Proteins placed by automatic annotation (unreviewed entries).

Sub-pathway: L-threonine from L-aspartate
Step 1 of 5: aspartate kinase (EC 2.7.2.4). Genes: CY0110_03499 (A3IKB3)
  L-aspartate + ATP = 4-phospho-L-aspartate + ADP [RHEA:23776]
Step 2 of 5: aspartate-semialdehyde dehydrogenase (EC 1.2.1.11). Genes: asd (CY0110_04638, A3IT20)
  L-aspartate 4-semialdehyde + phosphate + NADP(+) = 4-phospho-L-aspartate + NADPH + H(+) [RHEA:24284]
Step 3 of 5: homoserine dehydrogenase (EC 1.1.1.3). Genes: CY0110_04533 (A3ITG3)
  L-homoserine + NADP(+) = L-aspartate 4-semialdehyde + NADPH + H(+) [RHEA:15761]
Step 4 of 5: homoserine kinase (EC 2.7.1.39). Genes: thrB (CY0110_11867, A3IXG7)
  L-homoserine + ATP = O-phospho-L-homoserine + ADP + H(+) [RHEA:13985]
Step 5 of 5: threonine synthase (EC 4.2.3.1). Genes: CY0110_21225 (A3IRE9)
  O-phospho-L-homoserine + H2O = L-threonine + phosphate [RHEA:10840]
